Organism: Quercus lobata
Source: MapMan bin assignment (PLAZA 5.0)

Genes assigned to this bin (2):
- QL12p028476
- LOC115982389 (small nuclear ribonucleoprotein Sm D2-like)

MapMan bin: RNA processing > pre-mRNA splicing > U1/U2/U4/U5-associated Sm accessory ribonucleoprotein complex > component Sm-D2
Identifier: 16.2.2.3
Parent bin: RNA processing > pre-mRNA splicing > U1/U2/U4/U5-associated Sm accessory ribonucleoprotein complex
